MapMan bin: Protein translocation > mitochondrion
Species: Cyanidioschyzon merolae
Database: MapMan bin assignment (Mercator4 X4, Ensembl Plants 39)
Identifier: 23.2
Parent bin: Protein translocation
Child terms with annotated genes: Protein translocation > mitochondrion > outer mitochondrion membrane TOM translocation system (2); Protein translocation > mitochondrion > outer mitochondrion membrane SAM insertion system (1); Protein translocation > mitochondrion > inner mitochondrion membrane TIM translocation system (5); Protein translocation > mitochondrion > inner mitochondrion membrane TIM22 insertion system (5); Protein translocation > mitochondrion > inner mitochondrion membrane presequence-dependent insertion system (1)

Protein translocation > mitochondrion > outer mitochondrion membrane TOM translocation system (2):
CYME_CMF062C, CMG115C

Protein translocation > mitochondrion > outer mitochondrion membrane SAM insertion system (1):
- CYME_CMO061C (hypothetical protein)

Protein translocation > mitochondrion > inner mitochondrion membrane TIM translocation system (5):
CYME_CMK200C, CYME_CMP334C, CYME_CMS471C, CMO311C, CYME_CMN179C

Protein translocation > mitochondrion > inner mitochondrion membrane TIM22 insertion system (5):
- CYME_CMR213C (mitochondrial intermembrane space complex subunit Tim9)
- CYME_CMG033C (mitochondrial intermembrane space complex subunit Tim10)
- CYME_CMB148C (probable mitochondrial intermembrane space complex subunit Tim13)
- CYME_CMS209C (mitochondrial inner membrane insertion complex subunit Tim22)
- CYME_CMI216C (probable mitochondrial intermembrane space complex subunit Tim8)

Protein translocation > mitochondrion > inner mitochondrion membrane presequence-dependent insertion system (1):
CYME_CMC118C
